Organism: Parahoeflea halophila. Proteins placed by automatic annotation (unreviewed entries).

Sub-pathway: L-valine from pyruvate
Step 1 of 4: acetolactate synthase (EC 2.2.1.6). Genes: SAMN05877838_2441 (A0A286IBT9), SAMN05877838_2442 (A0A286IBU6)
  2 pyruvate + H(+) = (2S)-2-acetolactate + CO2 [RHEA:25249]
Step 2 of 4: ketol-acid reductoisomerase (NADP(+)) (EC 1.1.1.86); ketol-acid reductoisomerase [NAD(P)(+)] (EC 1.1.1.383). Genes: ilvC (SAMN05877838_2411, A0A286IBR7)
  (2R)-2,3-dihydroxy-3-methylbutanoate + NADP(+) = (2S)-2-acetolactate + NADPH + H(+) [RHEA:22068]
  (2R,3R)-2,3-dihydroxy-3-methylpentanoate + NADP(+) = (S)-2-ethyl-2-hydroxy-3-oxobutanoate + NADPH + H(+) [RHEA:13493]
Step 3 of 4: dihydroxy-acid dehydratase (EC 4.2.1.9). Genes: ilvD (SAMN05877838_0119, A0A286HML3), ilvD (SAMN05877838_2805, A0A286ICR1)
  (2R,3R)-2,3-dihydroxy-3-methylpentanoate = (S)-3-methyl-2-oxopentanoate + H2O [RHEA:27694]
  (2R)-2,3-dihydroxy-3-methylbutanoate = 3-methyl-2-oxobutanoate + H2O [RHEA:24809]
Step 4 of 4: branched-chain-amino-acid transaminase (EC 2.6.1.42). Genes: ilvE (SAMN05877838_0967, A0A286I1W4)
  L-valine + 2-oxoglutarate = 3-methyl-2-oxobutanoate + L-glutamate [RHEA:24813]
  L-isoleucine + 2-oxoglutarate = (S)-3-methyl-2-oxopentanoate + L-glutamate [RHEA:24801]
  L-leucine + 2-oxoglutarate = 4-methyl-2-oxopentanoate + L-glutamate [RHEA:18321]

Pathway: L-valine biosynthesis (amino-acid biosynthesis) in Parahoeflea halophila.
